Pathway: Valine, leucine and isoleucine biosynthesis - Pseudomonas sp. StFLB209
KEGG pathway pses00290
Organism: Pseudomonas sp. StFLB209 (Prokaryotes > Bacteria > other Gammaproteobacteria > Pseudomonas)
Derived from the reference map by orthology, which does not show that the pathway is active here.
Class: Metabolism > Amino acid metabolism

Valine/isoleucine biosynthesis, pyruvate => valine / 2-oxobutanoate => isoleucine (module M00019, complete in this genome):
Step 1: Pyruvate => (S)-2-Acetolactate. (S)-2-Acetolactate + CO2 <=> 2 Pyruvate (R00226, EC 2.2.1.6). Catalysed by acetolactate synthase I/II/III large subunit: PSCI_0446, PSCI_0905, PSCI_0961; acetolactate synthase I/III small subunit: ilvH (PSCI_0960).
Step 2: (S)-2-Acetolactate <=> 3-Hydroxy-3-methyl-2-oxobutanoic acid (R05071, EC 1.1.1.86). Catalysed by ketol-acid reductoisomerase: PSCI_0959.
Step 3: 3-Hydroxy-3-methyl-2-oxobutanoic acid <=> (R)-2,3-Dihydroxy-3-methylbutanoate. (R)-2,3-Dihydroxy-3-methylbutanoate + NADP+ <=> 3-Hydroxy-3-methyl-2-oxobutanoic acid + NADPH + H+ (R04440, EC 1.1.1.86). Catalysed by ketol-acid reductoisomerase: PSCI_0959.
  Alternative to steps 2-3: (S)-2-Acetolactate => (R)-2,3-Dihydroxy-3-methylbutanoate. (R)-2,3-Dihydroxy-3-methylbutanoate + NADP+ <=> (S)-2-Acetolactate + NADPH + H+ (R04439, EC 1.1.1.86). Catalysed by ketol-acid reductoisomerase: PSCI_0959.
Step 4: (R)-2,3-Dihydroxy-3-methylbutanoate => 3-Methyl-2-oxobutanoic acid. (R)-2,3-Dihydroxy-3-methylbutanoate <=> 3-Methyl-2-oxobutanoic acid + H2O (R04441, EC 4.2.1.9). Catalysed by dihydroxy-acid dehydratase: PSCI_2165.
Step 5: 3-Methyl-2-oxobutanoic acid => L-Valine. L-Valine + 2-Oxoglutarate <=> 3-Methyl-2-oxobutanoic acid + L-Glutamate (R01214, EC 2.6.1.42). Catalysed by branched-chain amino acid aminotransferase: PSCI_0641.
Step 6: New starting compound: 2-Oxobutanoate => (S)-2-Aceto-2-hydroxybutanoate. Pyruvate + 2-Oxobutanoate <=> (S)-2-Aceto-2-hydroxybutanoate + CO2 (R08648, EC 2.2.1.6). Catalysed by acetolactate synthase I/II/III large subunit: PSCI_0446, PSCI_0905, PSCI_0961; acetolactate synthase I/III small subunit: ilvH.
Step 7: (S)-2-Aceto-2-hydroxybutanoate <=> (R)-3-Hydroxy-3-methyl-2-oxopentanoate (R05069, EC 1.1.1.86). Catalysed by ketol-acid reductoisomerase: PSCI_0959.
Step 8: (R)-3-Hydroxy-3-methyl-2-oxopentanoate <=> (R)-2,3-Dihydroxy-3-methylpentanoate. (R)-2,3-Dihydroxy-3-methylpentanoate + NADP+ <=> (R)-3-Hydroxy-3-methyl-2-oxopentanoate + NADPH + H+ (R05068, EC 1.1.1.86). Catalysed by ketol-acid reductoisomerase: PSCI_0959.
Step 9: (R)-2,3-Dihydroxy-3-methylpentanoate => (S)-3-Methyl-2-oxopentanoic acid. (R)-2,3-Dihydroxy-3-methylpentanoate <=> (S)-3-Methyl-2-oxopentanoic acid + H2O (R05070, EC 4.2.1.9). Catalysed by dihydroxy-acid dehydratase: PSCI_2165.
Step 10: (S)-3-Methyl-2-oxopentanoic acid => L-Isoleucine. L-Isoleucine + 2-Oxoglutarate <=> (S)-3-Methyl-2-oxopentanoic acid + L-Glutamate (R02199, EC 2.6.1.42). Catalysed by branched-chain amino acid aminotransferase: PSCI_0641.

Leucine biosynthesis, 2-oxoisovalerate => 2-oxoisocaproate (module M00432, complete in this genome):
Step 1: 3-Methyl-2-oxobutanoic acid + Acetyl-CoA => alpha-Isopropylmalate. alpha-Isopropylmalate + CoA <=> Acetyl-CoA + 3-Methyl-2-oxobutanoic acid + H2O (R01213, EC 2.3.3.13). Catalysed by 2-isopropylmalate synthase: PSCI_0547.
Step 2: alpha-Isopropylmalate <=> (2R,3S)-3-Isopropylmalate. alpha-Isopropylmalate <=> 2-Isopropylmaleate + H2O (R03968, EC 4.2.1.33). Catalysed by 3-isopropylmalate/(R)-2-methylmalate dehydratase large subunit: PSCI_3810; 3-isopropylmalate/(R)-2-methylmalate dehydratase small subunit: leuD (PSCI_3811). Then: (2R,3S)-3-Isopropylmalate <=> 2-Isopropylmaleate + H2O (R04001, EC 4.2.1.33). Catalysed by 3-isopropylmalate/(R)-2-methylmalate dehydratase large subunit: PSCI_3810; 3-isopropylmalate/(R)-2-methylmalate dehydratase small subunit: leuD.
Step 3: (2R,3S)-3-Isopropylmalate => 4-Methyl-2-oxopentanoate. (2R,3S)-3-Isopropylmalate + NAD+ <=> (2S)-2-Isopropyl-3-oxosuccinate + NADH + H+ (R04426, EC 1.1.1.85). Catalysed by 3-isopropylmalate dehydrogenase: PSCI_3813. Then: 4-Methyl-2-oxopentanoate + CO2 <=> (2S)-2-Isopropyl-3-oxosuccinate (R01652). Non-enzymatic.

Isoleucine biosynthesis, pyruvate => 2-oxobutanoate (module M00535, partly present):
Step 1: Pyruvate => (R)-2-Methylmalate. Reaction R07399. No gene is listed for this step.
Step 2: (R)-2-Methylmalate => 2-Methylmaleate. (R)-2-Methylmalate <=> 2-Methylmaleate + H2O (R03896, EC 4.2.1.35). Catalysed by 3-isopropylmalate/(R)-2-methylmalate dehydratase large subunit: PSCI_3810; 3-isopropylmalate/(R)-2-methylmalate dehydratase small subunit: leuD.
Step 3: 2-Methylmaleate => D-erythro-3-Methylmalate. 2-Methylmaleate + H2O <=> D-erythro-3-Methylmalate (R03898, EC 4.2.1.35). Catalysed by 3-isopropylmalate/(R)-2-methylmalate dehydratase large subunit: PSCI_3810; 3-isopropylmalate/(R)-2-methylmalate dehydratase small subunit: leuD.
Step 4: D-erythro-3-Methylmalate => 2-Oxobutanoate. 2-Oxobutanoate + CO2 + NADH + H+ <=> D-erythro-3-Methylmalate + NAD+ (R00994, EC 1.1.1.85). Catalysed by 3-isopropylmalate dehydrogenase: PSCI_3813.

Further reactions:
  L-Threonine => 2-Oxobutanoate. L-Threonine <=> 2-Oxobutanoate + Ammonia (R00996, EC 4.3.1.19). Catalysed by threonine dehydratase: PSCI_1970, ilvA1 (PSCI_5560).
  3-Methyl-2-oxobutanoic acid <=> L-Valine. L-Valine + Pyruvate <=> 3-Methyl-2-oxobutanoic acid + L-Alanine (R01215, EC 2.6.1.66). Catalysed by alanine-synthesizing transaminase: PSCI_0318.
  L-Leucine <=> 4-Methyl-2-oxopentanoate. L-Leucine + 2-Oxoglutarate <=> 4-Methyl-2-oxopentanoate + L-Glutamate (R01090, EC 2.6.1.42). Catalysed by branched-chain amino acid aminotransferase: PSCI_0641.

Compounds on the reference map, across all species:
Pyruvate; Acetyl-CoA; 2-Oxobutanoate; L-Leucine; 3-Methyl-2-oxobutanoic acid; L-Valine; L-Threonine; 4-Methyl-2-oxopentanoate; L-Isoleucine; (S)-3-Methyl-2-oxopentanoic acid; 2-Methylmaleate; alpha-Isopropylmalate; (R)-2-Methylmalate; 2-Isopropylmaleate; 3-Hydroxy-3-methyl-2-oxobutanoic acid; (2S)-2-Isopropyl-3-oxosuccinate; (R)-2,3-Dihydroxy-3-methylbutanoate; (2R,3S)-3-Isopropylmalate; (S)-2-Aceto-2-hydroxybutanoate; (R)-2,3-Dihydroxy-3-methylpentanoate; (S)-2-Acetolactate; D-erythro-3-Methylmalate; (R)-3-Hydroxy-3-methyl-2-oxopentanoate

Modules complete in this genome:
  Valine/isoleucine biosynthesis, pyruvate => valine / 2-oxobutanoate => isoleucine (M00019)
  Isoleucine biosynthesis, threonine => 2-oxobutanoate => isoleucine (M00570)
  Leucine biosynthesis, 2-oxoisovalerate => 2-oxoisocaproate (M00432)

Related pathways:
  Glycine, serine and threonine metabolism; Valine, leucine and isoleucine degradation; Pyruvate metabolism
